Nucleocytoplasmic transport - Rhopalosiphum maidis (corn leaf aphid)
KEGG pathway rmd03013
Organism: Rhopalosiphum maidis (corn leaf aphid) (Eukaryotes > Animals > Insects > other Insecta)
The steps and any description are KEGG's general ones. This genome's genes are matched to them by orthology.
Class: Genetic Information Processing > Translation

Genes
  113557360: aladin-like [K14320]
  113548210: uncharacterized protein PFB0765w-like [K18723]
  113559139: nucleoporin GLE1-like [K18723]
  113560449: ATP-dependent RNA helicase DDX19A-like isoform X1 [K18655; EC 5.6.2.7]
  Rae1 (113551555): mRNA export factor [K14298]
  Nup98-96 (113556444): nuclear pore complex protein Nup98-Nup96 isoform X1 [K14297]
  Nup214 (113552753): nuclear pore complex protein Nup214 isoform X1 [K14317]
  mbo (113548114): nuclear pore complex protein Nup88 [K14318]
  113552039: E3 SUMO-protein ligase RanBP2-like [K12172; EC 2.3.2.-]
  RanGAP (113556517): ran GTPase-activating protein 1 [K14319]
  lwr (113553312): SUMO-conjugating enzyme UBC9-B [K10577]
  113554385: small ubiquitin-related modifier-like [K12160]
  Sumo (113551442): small ubiquitin-related modifier 3 [K12160]
  Nup75 (113553215): nuclear pore complex protein Nup85 [K14304]
  113553019: protein SEC13 homolog [K14004]
  113548428: protein SEC13 homolog [K14004]
  Nup107 (113547892): nuclear pore complex protein Nup107 [K14301]
  Nup133 (113550409): nuclear pore complex protein Nup133 [K14300]
  Nup44A (113553396): nucleoporin SEH1 [K14299]
  Nup43 (113551404): nucleoporin Nup43 [K14305]
  113555572: MATH and LRR domain-containing protein PFE0570w-like [K25129]
  Nup62 (113552225): nuclear pore glycoprotein p62 [K14306]
  Nup58 (113554012): nucleoporin p58/p45 [K14307]
  Nup54 (113548380): probable nucleoporin Nup54 [K14308]
  Nup205 (113547756): nuclear pore complex protein Nup205 [K14310]
  113549690: nucleoporin NUP188 homolog [K14311]
  113553690: nuclear pore complex protein Nup155-like isoform X1 [K14312]
  113551627: LOW QUALITY PROTEIN: nuclear pore complex protein Nup155-like [K14312]
  113554542: nuclear pore complex protein Nup93-like [K14309]
  113560094: nuclear pore complex protein Nup93-like [K14309]
  113556539: nucleoporin NUP35-like [K14313]
  Ndc1 (113557672): nucleoporin Ndc1 [K14315]
  Gp210 (113556842): nuclear pore membrane glycoprotein 210 [K14314]
  Kr-h2 (113553587): Krueppel homolog 2 [K20724]
  Mgtor (113548539): nucleoprotein TPR isoform X1 [K09291]
  Nup50 (113548950): nuclear pore complex protein Nup50 [K14295]
  Nup153 (113553238): nuclear pore complex protein Nup153 [K14296]
  113554138: nucleoporin NUP1 isoform X1 [K18721]
  Kap-alpha3 (113556040): importin subunit alpha-4 [K23583]
  Kap-alpha1 (113554997): importin subunit alpha-7 [K15042]
  Fs(2)Ket (113554191): importin subunit beta [K14293]
  Tnpo (113554913): transportin-1 [K18752]
  Tnpo-SR (113551816): transportin-3 [K15436]
  113558066: importin-4-like [K20221]
  113557073: importin-5-like [K20222]
  Karybeta3 (113560924): importin-5 [K20222]
  msk (113550150): importin-7 [K20223]
  Impbeta11 (113549667): LOW QUALITY PROTEIN: importin-11 [K25201]
  cdm (113549010): importin-13 [K25202]
  Snup (113560694): snurportin-1 isoform X1 [K13151]
  emb (113553996): exportin-1 [K14290]
  Cse1 (113560609): exportin-2 [K18423]
  113551829: exportin-4-like [K25203]
  Ranbp21 (113548867): exportin-5 [K14289]
  ebo (113561248): exportin-6 [K25204]
  Ranbp16 (113561164): exportin-7 [K18460]
  Ran (113554622): GTP-binding nuclear protein Ran [K07936]
  113559011: elongation factor 1-alpha [K03231]
  Cbp80 (113554449): nuclear cap-binding protein subunit 1 [K12882]
  113558679: nuclear cap-binding protein subunit 2-like [K12883]
  113551290: nuclear cap-binding protein subunit 2-like [K12883]
  113555073: nuclear cap-binding protein subunit 2-like [K12883]
  Nmd3 (113548035): 60S ribosomal export protein NMD3 [K07562]
  tsu (113548835): RNA-binding protein 8A [K12876]
  mago (113550629): protein mago nashi homolog [K12877]
  btz (113558407): probable serine/threonine-protein kinase DDB_G0282963 [K14323]
  113557310: eukaryotic initiation factor 4A-III [K13025; EC 5.6.2.7]
  113559202: eukaryotic initiation factor 4A-III-like [K13025; EC 5.6.2.7]
  Acn (113549306): apoptotic chromatin condensation inducer in the nucleus [K12875]
  Bin1 (113553608): histone deacetylase complex subunit SAP18 [K14324]
  113558744: RNA-binding protein with serine-rich domain 1-like [K14325]
  RnpS1 (113552779): RNA-binding protein with serine-rich domain 1 [K14325]
  Pnn (113556982): pinin [K13114]
  113549393: THO complex subunit 4-like [K12881]
  Upf2 (113554194): LOW QUALITY PROTEIN: regulator of nonsense transcripts 2 [K14327]
  113548760: regulator of nonsense transcripts 3A-like [K14328]
  113553398: nuclear RNA export factor 1-like [K14284]
  113551533: nuclear RNA export factor 1-like [K14284]
  Hel25E (113559380): ATP-dependent RNA helicase WM6 [K12812; EC 5.6.2.7]
  Srrm1 (113547950): serine/arginine repetitive matrix protein 1 [K13171]
  Pym (113552107): ribosomal RNA processing protein 1 homolog [K14294]
  Hpr1 (113548498): THO complex subunit 1 [K12878]
  tho2 (113553067): THO complex subunit 2 isoform X1 [K12879]
  thoc5 (113556816): THO complex subunit 5 homolog isoform X1 [K13174]
  thoc6 (113548993): THO complex subunit 6 [K13175]
  thoc7 (113560302): THO complex subunit 7 homolog [K13176]
  tex (113554931): THO complex subunit 3 [K12880]
